Peptidoglycan biosynthesis in Chryseobacterium fistulae

Class: Cell wall biogenesis. Proteins placed by automatic annotation (unreviewed entries).

Member: D-alanine--D-alanine ligase (EC 6.3.2.4). Genes: ddl (CHRY9393_00753, A0A6N4XKR6)
  2 D-alanine + ATP = D-alanyl-D-alanine + ADP + phosphate + H(+) [RHEA:11224]
Member: UDP-N-acetylmuramate dehydrogenase (EC 1.3.1.98). Genes: murB (CHRY9393_02219, A0A6N4XVU2)
  UDP-N-acetyl-alpha-D-muramate + NADP(+) = UDP-N-acetyl-3-O-(1-carboxyvinyl)-alpha-D-glucosamine + NADPH + H(+) [RHEA:12248]
Member: glutamate racemase (EC 5.1.1.3). Genes: racE (CHRY9393_00758, A0A6N4XMS1)
  L-glutamate = D-glutamate [RHEA:12813]
Member: UDP-N-acetylmuramoyl-L-alanine--D-glutamate ligase (EC 6.3.2.9). Genes: murD (CHRY9393_02095, A0A6N4XSW8)
  UDP-N-acetyl-alpha-D-muramoyl-L-alanine + D-glutamate + ATP = UDP-N-acetyl-alpha-D-muramoyl-L-alanyl-D-glutamate + ADP + phosphate + H(+) [RHEA:16429]
Member: UDP-N-acetylglucosamine 1-carboxyvinyltransferase (EC 2.5.1.7). Genes: murA (CHRY9393_03100, A0A6N4XSE9)
  phosphoenolpyruvate + UDP-N-acetyl-alpha-D-glucosamine = UDP-N-acetyl-3-O-(1-carboxyvinyl)-alpha-D-glucosamine + phosphate [RHEA:18681]
Member: UDP-N-acetylmuramate--L-alanine ligase (EC 6.3.2.8). Genes: murC (CHRY9393_02098, A0A6N4XPK5)
  UDP-N-acetyl-alpha-D-muramate + L-alanine + ATP = UDP-N-acetyl-alpha-D-muramoyl-L-alanine + ADP + phosphate + H(+) [RHEA:23372]
Member: UDP-N-acetylmuramoyl-L-alanyl-D-glutamate--2,6-diaminopimelate ligase (EC 6.3.2.13). Genes: murE (CHRY9393_02093, A0A6N4XVP4)
  UDP-N-acetyl-alpha-D-muramoyl-L-alanyl-D-glutamate + meso-2,6-diaminopimelate + ATP = UDP-N-acetyl-alpha-D-muramoyl-L-alanyl-gamma-D-glutamyl-meso-2,6-diaminopimelate + ADP + phosphate + H(+) [RHEA:23676]
Member: peptidoglycan glycosyltransferase (EC 2.4.99.28). Genes: mtgA (CHRY9393_01447, A0A6N4XR39)
  [GlcNAc-(1->4)-Mur2Ac(oyl-L-Ala-gamma-D-Glu-L-Lys-D-Ala-D-Ala)](n)-di-trans,octa-cis-undecaprenyl diphosphate + beta-D-GlcNAc-(1->4)-Mur2Ac(oyl-L-Ala-gamma-D-Glu-L-Lys-D-Ala-D-Ala)-di-trans,octa-cis-undecaprenyl diphosphate = [GlcNAc-(1->4)-Mur2Ac(oyl-L-Ala-gamma-D-Glu-L-Lys-D-Ala-D-Ala)](n+1)-di-trans,octa-cis-undecaprenyl diphosphate + di-trans,octa-cis-undecaprenyl diphosphate + H(+) [RHEA:23708]
Member: UDP-N-acetylmuramoyl-tripeptide--D-alanyl-D-alanine ligase (EC 6.3.2.10). Genes: murF (CHRY9393_00564, A0A6N4XR98)
  D-alanyl-D-alanine + UDP-N-acetyl-alpha-D-muramoyl-L-alanyl-gamma-D-glutamyl-meso-2,6-diaminopimelate + ATP = UDP-N-acetyl-alpha-D-muramoyl-L-alanyl-gamma-D-glutamyl-meso-2,6-diaminopimeloyl-D-alanyl-D-alanine + ADP + phosphate + H(+) [RHEA:28374]
Member: phospho-N-acetylmuramoyl-pentapeptide-transferase (EC 2.7.8.13). Genes: mraY (CHRY9393_02094, A0A6N4XX57)
  UDP-N-acetyl-alpha-D-muramoyl-L-alanyl-gamma-D-glutamyl-meso-2,6-diaminopimeloyl-D-alanyl-D-alanine + di-trans,octa-cis-undecaprenyl phosphate = di-trans,octa-cis-undecaprenyl diphospho-N-acetyl-alpha-D-muramoyl-L-alanyl-D-glutamyl-meso-2,6-diaminopimeloyl-D-alanyl-D-alanine + UMP [RHEA:28386]
Member: undecaprenyldiphospho-muramoylpentapeptide beta-N-acetylglucosaminyltransferase (EC 2.4.1.227). Genes: murG (CHRY9393_02097, A0A6N4XRI3)
  di-trans,octa-cis-undecaprenyl diphospho-N-acetyl-alpha-D-muramoyl-L-alanyl-D-glutamyl-meso-2,6-diaminopimeloyl-D-alanyl-D-alanine + UDP-N-acetyl-alpha-D-glucosamine = di-trans,octa-cis-undecaprenyl diphospho-[N-acetyl-alpha-D-glucosaminyl-(1->4)]-N-acetyl-alpha-D-muramoyl-L-alanyl-D-glutamyl-meso-2,6-diaminopimeloyl-D-alanyl-D-alanine + UDP + H(+) [RHEA:31227]
Other members. Genes: CHRY9393_02669 (A0A6N4XR81)
